RNA degradation - Clavibacter seminis
KEGG pathway csei03018
Organism: Clavibacter seminis (Prokaryotes > Bacteria > Actinomycetota > Clavibacter)
Genes are placed on KEGG's reference pathway by orthology. The organism may not use every step.
Only part of this genome's gene assignments is listed here.
Class: Genetic Information Processing > Folding, sorting and degradation

[Genes]
  eno (KYT88_11780): (GenBank) phosphopyruvate hydratase [K01689; EC 4.2.1.11]
  rho (KYT88_06015): transcription termination factor Rho [K03628]
  dnaK (KYT88_00380): (GenBank) molecular chaperone DnaK [K04043]
  groL (KYT88_12815): (GenBank) chaperonin GroEL [K04077; EC 5.6.1.7]
  KYT88_00535: ribonuclease J [K12574; EC 3.1.-.-]
